L-leucine biosynthesis in Halorubrum vacuolatum

Class: Amino-acid biosynthesis. Proteins placed by automatic annotation (unreviewed entries).

Sub-pathway: L-leucine from 3-methyl-2-oxobutanoate
Step 2 of 4: 3-isopropylmalate dehydratase (EC 4.2.1.33). Genes: SAMN06264855_10883 (A0A238WJV5), leuC (SAMN06264855_10882, A0A238WKK6)
  (2R,3S)-3-isopropylmalate = (2S)-2-isopropylmalate [RHEA:32287]
Step 4 of 4: branched-chain-amino-acid transaminase (EC 2.6.1.42). Genes: ilvE (SAMN06264855_10361, A0A238VL65)
  L-isoleucine + 2-oxoglutarate = (S)-3-methyl-2-oxopentanoate + L-glutamate [RHEA:24801]
  L-valine + 2-oxoglutarate = 3-methyl-2-oxobutanoate + L-glutamate [RHEA:24813]
  L-leucine + 2-oxoglutarate = 4-methyl-2-oxopentanoate + L-glutamate [RHEA:18321]
